Organism: Avicennia marina
Source: MapMan bin assignment (PLAZA 5.0)

Genes assigned to this bin (1):
- MSTRG.15254

MapMan bin: Vesicle trafficking > post-Golgi trafficking > target membrane fusion > membrane fusion complexes > Qc-type SNARE components > SYP6-group component
Identifier: 22.3.5.1.4.2
Parent bin: Vesicle trafficking > post-Golgi trafficking > target membrane fusion > membrane fusion complexes > Qc-type SNARE components
